AGORA2 Enterobacter cloacae ERR2221157: Glycerophospholipid metabolism (part 1 of 2)
Organism: Enterobacter cloacae ERR2221157
190 reactions and 27 genes.

- 14-methyl-hexa-decanoyl-ACP + CoA <=> acyl carrier protein + fa12coa,Anteiso-C17:0 CoA Anteisoheptadecanoyl-CoA in the cytosol. 14-methyl-hexa-decanoyl-ACP[acyl-carrier-protein] transferase (EC 2.3.1.180), encoded by ERR2221157.contigs.RAST.CDS.2085 or ERR2221157.contigs.RAST.CDS.686.
- 2-methylbutanoyl-CoA(4-) + acyl carrier protein <=> 2-methylbutanoyl-ACP,2-methylbutyryl-ACP + CoA in the cytosol. 2-methylbutanoyl-CoA[acyl-carrier-protein] transferase (EC 2.3.1.180), encoded by ERR2221157.contigs.RAST.CDS.2085 or ERR2221157.contigs.RAST.CDS.686.
- 12-methyl-tetra-decanoyl-ACP + CoA <=> acyl carrier protein + fa4coa,Anteiso-C15:0 CoA Anteisopentadecanoyl-CoA in the cytosol. 12-methyl-tetra-decanoyl-ACP[acyl-carrier-protein] transferase (EC 2.3.1.180), encoded by ERR2221157.contigs.RAST.CDS.2085 or ERR2221157.contigs.RAST.CDS.686.
- acyl carrier protein + isobutyryl-CoA(4-) <=> 2-methylpropionyl-ACP,isobutyryl-ACP + CoA in the cytosol. 2-methylpropionyl-CoA[acyl-carrier-protein] transferase (EC 2.3.1.180), encoded by ERR2221157.contigs.RAST.CDS.686 or ERR2221157.contigs.RAST.CDS.2085.
- 14-methyl-pentadecanoyl-ACP + CoA <=> acyl carrier protein + fa6coa,Iso-C16:0 CoA Isohexadecanoyl-CoA in the cytosol. 14-methyl-pentadecanoyl-ACP[acyl-carrier-protein] transferase (EC 2.3.1.180), encoded by ERR2221157.contigs.RAST.CDS.2085 or ERR2221157.contigs.RAST.CDS.686.
- 15-methyl-hexa-decanoyl-ACP + CoA <=> acyl carrier protein + fa11coa, Iso-C17:0 CoA Isoheptadecanoyl-CoA in the cytosol. 15-methyl-hexa-decanoyl-ACP[acyl-carrier-protein] transferase (EC 2.3.1.180), encoded by ERR2221157.contigs.RAST.CDS.686 or ERR2221157.contigs.RAST.CDS.2085.
- 13-methyl-tetra-decanoyl-ACP + CoA <=> acyl carrier protein + fa3coa,Iso-C15:0 CoA Isopentadecanoyl-CoA in the cytosol. 13-methyl-tetra-decanoyl-ACP[acyl-carrier-protein] transferase (EC 2.3.1.180), encoded by ERR2221157.contigs.RAST.CDS.686 or ERR2221157.contigs.RAST.CDS.2085.
- 12-methyl-tridecanoyl-ACP + CoA <=> acyl carrier protein + fa1coa,Iso-C14:0 CoA Isotetradecanoyl-CoA in the cytosol. 12-methyl-tridecanoyl-ACP[acyl-carrier-protein] transferase (EC 2.3.1.180), encoded by ERR2221157.contigs.RAST.CDS.2085 or ERR2221157.contigs.RAST.CDS.686.
- acyl carrier protein + Isovaleryl-CoA <=> 3-methylbutanoyl-ACP,isovaleryl-ACP + CoA in the cytosol. 3-methylbutanoyl-CoA[acyl-carrier-protein] transferase (EC 2.3.1.180), encoded by ERR2221157.contigs.RAST.CDS.686 or ERR2221157.contigs.RAST.CDS.2085.
- CoA + Palmitoyl-ACP (n-C16:0ACP) <=> acyl carrier protein + Palmitoyl-CoA (n-C16:0CoA) in the cytosol. hexadecanoyl-ACP[acyl-carrier-protein] transferase (EC 2.3.1.180), encoded by ERR2221157.contigs.RAST.CDS.686 or ERR2221157.contigs.RAST.CDS.2085.
- CoA + Octadecanoyl-ACP (n-C18:0ACP) <=> acyl carrier protein + Stearoyl-CoA (n-C18:0CoA) in the cytosol. stearyl-ACP[acyl-carrier-protein] transferase (EC 2.3.1.180), encoded by ERR2221157.contigs.RAST.CDS.2085 or ERR2221157.contigs.RAST.CDS.686.
- CoA + Myristoyl-ACP (n-C14:0ACP) <=> acyl carrier protein + Tetradecanoyl-CoA (n-C14:0CoA) in the cytosol. tetradecanoyl-ACP[acyl-carrier-protein] transferase (EC 2.3.1.180), encoded by ERR2221157.contigs.RAST.CDS.2085 or ERR2221157.contigs.RAST.CDS.686.
- 1-tetradecanoyl-sn-glycerol 3-phosphate + Tetradecanoyl-CoA (n-C14:0CoA) => CoA + 1,2-ditetradecanoyl-sn-glycerol 3-phosphate in the cytosol. myristoyl-1-acylglycerol-3-phosphate O-acyltransferase (EC 2.3.1.51), encoded by ERR2221157.contigs.RAST.CDS.2797.
- CTP + H+ + 1,2-ditetradecanoyl-sn-glycerol 3-phosphate => CDP-1,2-ditetradecanoylglycerol + Diphosphate in the cytosol. CDP-diacylglycerol synthetase (n-C14:0) (EC 2.7.7.41), encoded by ERR2221157.contigs.RAST.CDS.1156.
- CDP-1,2-ditetradecanoylglycerol + H2O => CMP + 2 H+ + 1,2-ditetradecanoyl-sn-glycerol 3-phosphate in the cytosol. CDP-Diacylglycerol pyrophostatase (n-C14:0) (EC 3.6.1.26), encoded by ERR2221157.contigs.RAST.CDS.285.
- CDP-1,2-ditetradecanoylglycerol + Glycerol 3-phosphate => CMP + H+ + Phosphatidylglycerophosphate (ditetradecanoyl, n-C14:0) in the cytosol. Phosphatidylglycerol synthase (n-C14:0) (EC 2.7.8.5), encoded by ERR2221157.contigs.RAST.CDS.3859.
- H2O + Phosphatidylglycerophosphate (ditetradecanoyl, n-C14:0) => Phosphatidylglycerol (ditetradecanoyl, n-C14:0) + phosphate in the cytosol. phosphatidylglycerol phosphate phosphatase (n-C14:0) (EC 3.1.3.27), encoded by ERR2221157.contigs.RAST.CDS.4190.
- 2 Phosphatidylglycerol (ditetradecanoyl, n-C14:0) <=> cardiolipin (tetratetradecanoyl, n-C14:0) + Glycerol in the cytosol. myristoyl-cardiolipin synthase (EC 2.7.8.-), encoded by ERR2221157.contigs.RAST.CDS.4105 or ERR2221157.contigs.RAST.CDS.3272.
- 2 Phosphatidylglycerol (dihexadecanoyl, n-C16:0) <=> cardiolipin (tetrahexadecanoyl, n-C16:0) + Glycerol in the cytosol. palmitoyl-cardiolipin synthase (EC 2.7.8.-), encoded by ERR2221157.contigs.RAST.CDS.3272 or ERR2221157.contigs.RAST.CDS.4105.
- 2 Phosphatidylglycerol (dioctadecanoyl, n-C18:0) <=> cardiolipin (tetraoctadecanoyl, n-C18:0) + Glycerol in the cytosol. stearoyl-cardiolipin synthase (EC 2.7.8.-), encoded by ERR2221157.contigs.RAST.CDS.3272 or ERR2221157.contigs.RAST.CDS.4105.
- 2 Phosphatidylglycerol (12-methyl-tetradecanoyl, anteiso-C15) <=> cardiolipin (12-methyl-tetradecanoyl, anteiso-C15) + Glycerol in the cytosol. anteisopentadecanoyl-cardiolipin synthase (EC 2.7.8.-), encoded by ERR2221157.contigs.RAST.CDS.4105 or ERR2221157.contigs.RAST.CDS.3272.
- 2 Phosphatidylglycerol (14-methyl-hexadecanoyl, anteiso-C17) <=> cardiolipin (14-methyl-hexadecanoyl, anteiso-C17) + Glycerol in the cytosol. anteisoheptadecanoyl-cardiolipin synthase (EC 2.7.8.-), encoded by ERR2221157.contigs.RAST.CDS.3272 or ERR2221157.contigs.RAST.CDS.4105.
- 2 Phosphatidylglycerol (12-methyltridecanoyl, iso-C14) <=> cardiolipin (12-methyl-tridecanoyl, iso-C14) + Glycerol in the cytosol. isotetradecanoyl-cardiolipin synthase (EC 2.7.8.-), encoded by ERR2221157.contigs.RAST.CDS.3272 or ERR2221157.contigs.RAST.CDS.4105.
- 2 Phosphatidylglycerol (13-methyltetradecanoyl, iso-C15) <=> cardiolipin (13-methyl-tetradecanoyl, iso-C15) + Glycerol in the cytosol. isopentadecanoyl-cardiolipin synthase (EC 2.7.8.-), encoded by ERR2221157.contigs.RAST.CDS.3272 or ERR2221157.contigs.RAST.CDS.4105.
- 2 Phosphatidylglycerol (14-methylpentadecanoyl, iso-C16) <=> cardiolipin (14-methyl-pentadecanoyl, iso-C16) + Glycerol in the cytosol. isohexadecanoyl-cardiolipin synthase (EC 2.7.8.-), encoded by ERR2221157.contigs.RAST.CDS.3272 or ERR2221157.contigs.RAST.CDS.4105.
- 2 Phosphatidylglycerol (15-methyl-hexadecanoyl, iso-C17) <=> cardiolipin (15-methyl-hexadecanoyl, iso-C17) + Glycerol in the cytosol. isoheptadecanoyl-cardiolipin synthase (EC 2.7.8.-), encoded by ERR2221157.contigs.RAST.CDS.4105 or ERR2221157.contigs.RAST.CDS.3272.
- Glycerol + NAD+ => glycerone + H+ + NADH in the cytosol. Glycerol dehydrogenase (EC 1.1.1.6), encoded by ERR2221157.contigs.RAST.CDS.309 or ERR2221157.contigs.RAST.CDS.3421.
- ATP + glycerone => ADP + Dihydroxyacetone phosphate + H+ in the cytosol. dihydroxyacetone kinase (EC 2.7.1.29), encoded by ERR2221157.contigs.RAST.CDS.2577.
- Dihydroxyacetone phosphate + H2O => glycerone + phosphate in the cytosol. Alkaline Phosphatase (EC 3.1.3.1), encoded by ERR2221157.contigs.RAST.CDS.3696.
- Glycerol 3-phosphate + NAD+ <=> Dihydroxyacetone phosphate + H+ + NADH in the cytosol. Glycerol-3-Phosphate Dehydrogenase (NAD) (EC 1.1.1.94), encoded by ERR2221157.contigs.RAST.CDS.1347.
- ATP + Glycerol => ADP + Glycerol 3-phosphate + H+ in the cytosol. Glycerol Kinase (EC 2.7.1.30), encoded by ERR2221157.contigs.RAST.CDS.292.
- Dodecanoyl-ACP (n-C12:0ACP) + Glycerol 3-phosphate => 1-acyl-sn-glycerol 3-phosphate(2-) + acyl carrier protein in the cytosol. glycerol-3-phosphate acyltransferase (C12:0) (EC 2.3.1.15), encoded by ERR2221157.contigs.RAST.CDS.1932 or (ERR2221157.contigs.RAST.CDS.2083 and ERR2221157.contigs.RAST.CDS.2761).
- 1-acyl-sn-glycerol 3-phosphate(2-) + Dodecanoyl-ACP (n-C12:0ACP) => acyl carrier protein + 1,2-didodecanoyl-sn-glycerol 3-phosphate in the cytosol. 1-tetradecanoyl-sn-glycerol 3-phosphate O-acyltransferase (n-C12:0) (EC 2.3.1.51), encoded by ERR2221157.contigs.RAST.CDS.2797.
- CTP + H+ + 1,2-didodecanoyl-sn-glycerol 3-phosphate => CDP-1,2-didodecanoylglycerol + Diphosphate in the cytosol. CDP-diacylglycerol synthetase (n-C12:0) (EC 2.7.7.41), encoded by ERR2221157.contigs.RAST.CDS.1156.
- CDP-1,2-didodecanoylglycerol + H2O => CMP + 2 H+ + 1,2-didodecanoyl-sn-glycerol 3-phosphate in the cytosol. CDP-Diacylglycerol pyrophostatase (n-C12:0) (EC 3.6.1.26), encoded by ERR2221157.contigs.RAST.CDS.285.
- CDP-1,2-didodecanoylglycerol + Glycerol 3-phosphate => CMP + H+ + Phosphatidylglycerophosphate (didodecanoyl, n-C12:0) in the cytosol. Phosphatidylglycerol synthase (n-C12:0) (EC 2.7.8.5), encoded by ERR2221157.contigs.RAST.CDS.3859.
- H2O + Phosphatidylglycerophosphate (didodecanoyl, n-C12:0) => Phosphatidylglycerol (didodecanoyl, n-C12:0) + phosphate in the cytosol. phosphatidylglycerol phosphate phosphatase (n-C14:0) (EC 3.1.3.27), encoded by ERR2221157.contigs.RAST.CDS.4190.
- CDP-1,2-didodecanoylglycerol + L-serine => CMP + H+ + phosphatidylserine (didodecanoyl, n-C12:0) in the cytosol. Phosphatidylserine syntase (n-C12:0) (EC 2.7.8.8), encoded by ERR2221157.contigs.RAST.CDS.2151.
- H+ + phosphatidylserine (didodecanoyl, n-C12:0) => CO2 + phosphatidylethanolamine (didodecanoyl, n-C12:0) in the cytosol. Phosphatidylserine decarboxylase (n-C12:0) (EC 4.1.1.65), encoded by ERR2221157.contigs.RAST.CDS.470.
- 1-acyl-sn-glycerol 3-phosphate(2-) + H2O => laurate + Glycerol 3-phosphate + H+ in the cytosol. Lysophospholipase L1 (2-acylglycerophosphotidate, n-C12:0) (EC 3.1.1.5), encoded by ERR2221157.contigs.RAST.CDS.130.
- Glycerol 3-phosphate + Myristoyl-ACP (n-C14:0ACP) => 1-tetradecanoyl-sn-glycerol 3-phosphate + acyl carrier protein in the cytosol. glycerol-3-phosphate acyltransferase (C14:0) (EC 2.3.1.15), encoded by ERR2221157.contigs.RAST.CDS.1932 or (ERR2221157.contigs.RAST.CDS.2083 and ERR2221157.contigs.RAST.CDS.2761).
- 1-tetradecanoyl-sn-glycerol 3-phosphate + Myristoyl-ACP (n-C14:0ACP) => acyl carrier protein + 1,2-ditetradecanoyl-sn-glycerol 3-phosphate in the cytosol. 1-tetradecanoyl-sn-glycerol 3-phosphate O-acyltransferase (n-C14:0) (EC 2.3.1.51), encoded by ERR2221157.contigs.RAST.CDS.2797.
- 1-tetradecanoyl-sn-glycerol 3-phosphate + H2O => Glycerol 3-phosphate + H+ + tetradecanoate (n-C14:0) in the cytosol. Lysophospholipase L1 (2-acylglycerophosphotidate, n-C14:0) (EC 3.1.1.5), encoded by ERR2221157.contigs.RAST.CDS.130.
- Glycerol 3-phosphate + cis-tetradec-7-enoyl-[acyl-carrier protein] (n-C14:1) => 1-tetradec-7-enoyl-sn-glycerol 3-phosphate + acyl carrier protein in the cytosol. glycerol-3-phosphate acyltransferase (C14:1) (EC 2.3.1.15), encoded by ERR2221157.contigs.RAST.CDS.1932 or (ERR2221157.contigs.RAST.CDS.2761 and ERR2221157.contigs.RAST.CDS.2083).
- 1-tetradec-7-enoyl-sn-glycerol 3-phosphate + cis-tetradec-7-enoyl-[acyl-carrier protein] (n-C14:1) => acyl carrier protein + 1,2-ditetradec-7-enoyl-sn-glycerol 3-phosphate in the cytosol. 1-tetradec-7-enoyl-sn-glycerol 3-phosphate O-acyltransferase (n-C14:1) (EC 2.3.1.51), encoded by ERR2221157.contigs.RAST.CDS.2797.
- CTP + H+ + 1,2-ditetradec-7-enoyl-sn-glycerol 3-phosphate => CDP-1,2-ditetradec-7-enoylglycerol + Diphosphate in the cytosol. CDP-diacylglycerol synthetase (n-C14:1) (EC 2.7.7.41), encoded by ERR2221157.contigs.RAST.CDS.1156.
- CDP-1,2-ditetradec-7-enoylglycerol + H2O => CMP + 2 H+ + 1,2-ditetradec-7-enoyl-sn-glycerol 3-phosphate in the cytosol. CDP-Diacylglycerol pyrophostatase (n-C14:1) (EC 3.6.1.26), encoded by ERR2221157.contigs.RAST.CDS.285.
- CDP-1,2-ditetradec-7-enoylglycerol + Glycerol 3-phosphate => CMP + H+ + Phosphatidylglycerophosphate (ditetradec-7-enoyl, n-C14:1) in the cytosol. Phosphatidylglycerol synthase (n-C14:1) (EC 2.7.8.5), encoded by ERR2221157.contigs.RAST.CDS.3859.
- H2O + Phosphatidylglycerophosphate (ditetradec-7-enoyl, n-C14:1) => Phosphatidylglycerol (ditetradec-7-enoyl, n-C14:1) + phosphate in the cytosol. phosphatidylglycerol phosphate phosphatase (n-C14:1) (EC 3.1.3.27), encoded by ERR2221157.contigs.RAST.CDS.4190.
- CDP-1,2-ditetradec-7-enoylglycerol + L-serine => CMP + H+ + phosphatidylserine (ditetradec-7-enoyl, n-C14:1) in the cytosol. Phosphatidylserine syntase (n-C14:1) (EC 2.7.8.8), encoded by ERR2221157.contigs.RAST.CDS.2151.
- H+ + phosphatidylserine (ditetradec-7-enoyl, n-C14:1) => CO2 + phosphatidylethanolamine (ditetradec-7-enoyl, n-C14:1) in the cytosol. Phosphatidylserine decarboxylase (n-C14:1) (EC 4.1.1.65), encoded by ERR2221157.contigs.RAST.CDS.470.
- 1-tetradec-7-enoyl-sn-glycerol 3-phosphate + H2O => Glycerol 3-phosphate + H+ + tetradecenoate (n-C14:1) in the cytosol. Lysophospholipase L1 (2-acylglycerophosphotidate, n-C14:1) (EC 3.1.1.5), encoded by ERR2221157.contigs.RAST.CDS.130.
- Glycerol 3-phosphate + Palmitoyl-ACP (n-C16:0ACP) => 1-hexadecanoyl-sn-glycerol 3-phosphate + acyl carrier protein in the cytosol. glycerol-3-phosphate acyltransferase (C16:0) (EC 2.3.1.15), encoded by ERR2221157.contigs.RAST.CDS.1932 or (ERR2221157.contigs.RAST.CDS.2761 and ERR2221157.contigs.RAST.CDS.2083).
- 1-hexadecanoyl-sn-glycerol 3-phosphate + Palmitoyl-CoA (n-C16:0CoA) => CoA + 1,2-dihexadecanoyl-sn-glycerol 3-phosphate in the cytosol. palmitoyl-1-acylglycerol-3-phosphate O-acyltransferase (EC 2.3.1.51), encoded by ERR2221157.contigs.RAST.CDS.2797.
- CTP + H+ + 1,2-dihexadecanoyl-sn-glycerol 3-phosphate => CDP-1,2-dihexadecanoylglycerol + Diphosphate in the cytosol. CDP-diacylglycerol synthetase (n-C16:0) (EC 2.7.7.41), encoded by ERR2221157.contigs.RAST.CDS.1156.
- CDP-1,2-dihexadecanoylglycerol + H2O => CMP + 2 H+ + 1,2-dihexadecanoyl-sn-glycerol 3-phosphate in the cytosol. CDP-Diacylglycerol pyrophostatase (n-C16:0) (EC 3.6.1.26), encoded by ERR2221157.contigs.RAST.CDS.285.
- CDP-1,2-dihexadecanoylglycerol + Glycerol 3-phosphate => CMP + H+ + Phosphatidylglycerophosphate (dihexadecanoyl, n-C16:0) in the cytosol. Phosphatidylglycerol synthase (n-C16:0) (EC 2.7.8.5), encoded by ERR2221157.contigs.RAST.CDS.3859.
- H2O + Phosphatidylglycerophosphate (dihexadecanoyl, n-C16:0) => Phosphatidylglycerol (dihexadecanoyl, n-C16:0) + phosphate in the cytosol. phosphatidylglycerol phosphate phosphatase (n-C16:0) (EC 3.1.3.27), encoded by ERR2221157.contigs.RAST.CDS.4190.
- CDP-1,2-dihexadecanoylglycerol + L-serine => CMP + H+ + phosphatidylserine (dihexadecanoyl, n-C16:0) in the cytosol. Phosphatidylserine syntase (n-C16:0) (EC 2.7.8.8), encoded by ERR2221157.contigs.RAST.CDS.2151.
- H+ + phosphatidylserine (dihexadecanoyl, n-C16:0) => CO2 + phosphatidylethanolamine (dihexadecanoyl, n-C16:0) in the cytosol. Phosphatidylserine decarboxylase (n-C16:0) (EC 4.1.1.65), encoded by ERR2221157.contigs.RAST.CDS.470.
- 1-hexadecanoyl-sn-glycerol 3-phosphate + Palmitoyl-ACP (n-C16:0ACP) => acyl carrier protein + 1,2-dihexadecanoyl-sn-glycerol 3-phosphate in the cytosol. 1-hexadecanoyl-sn-glycerol 3-phosphate O-acyltransferase (n-C16:0) (EC 2.3.1.51), encoded by ERR2221157.contigs.RAST.CDS.2797.
- 1-hexadecanoyl-sn-glycerol 3-phosphate + H2O => Glycerol 3-phosphate + H+ + Hexadecanoate (n-C16:0) in the cytosol. Lysophospholipase L1 (2-acylglycerophosphotidate, n-C16:0) (EC 3.1.1.5), encoded by ERR2221157.contigs.RAST.CDS.130.
- Glycerol 3-phosphate + cis-hexadec-9-enoyl-[acyl-carrier protein] (n-C16:1) => 1-hexadec-9-enoyl-sn-glycerol 3-phosphate + acyl carrier protein in the cytosol. glycerol-3-phosphate acyltransferase (C16:1) (EC 2.3.1.15), encoded by ERR2221157.contigs.RAST.CDS.1932 or (ERR2221157.contigs.RAST.CDS.2761 and ERR2221157.contigs.RAST.CDS.2083).
- 1-hexadec-9-enoyl-sn-glycerol 3-phosphate + cis-hexadec-9-enoyl-[acyl-carrier protein] (n-C16:1) => acyl carrier protein + 1,2-dihexadec-9-enoyl-sn-glycerol 3-phosphate in the cytosol. 1-hexadec-7-enoyl-sn-glycerol 3-phosphate O-acyltransferase (n-C16:1) (EC 2.3.1.51), encoded by ERR2221157.contigs.RAST.CDS.2797.
- CTP + H+ + 1,2-dihexadec-9-enoyl-sn-glycerol 3-phosphate => CDP-1,2-dihexadec-9-enoylglycerol + Diphosphate in the cytosol. CDP-diacylglycerol synthetase (n-C16:1) (EC 2.7.7.41), encoded by ERR2221157.contigs.RAST.CDS.1156.
- CDP-1,2-dihexadec-9-enoylglycerol + H2O => CMP + 2 H+ + 1,2-dihexadec-9-enoyl-sn-glycerol 3-phosphate in the cytosol. CDP-Diacylglycerol pyrophostatase (n-C16:1) (EC 3.6.1.26), encoded by ERR2221157.contigs.RAST.CDS.285.
- CDP-1,2-dihexadec-9-enoylglycerol + Glycerol 3-phosphate => CMP + H+ + Phosphatidylglycerophosphate (dihexadec-9-enoyl, n-C16:1) in the cytosol. Phosphatidylglycerol synthase (n-C16:1) (EC 2.7.8.5), encoded by ERR2221157.contigs.RAST.CDS.3859.
- H2O + Phosphatidylglycerophosphate (dihexadec-9-enoyl, n-C16:1) => Phosphatidylglycerol (dihexadec-9-enoyl, n-C16:1) + phosphate in the cytosol. phosphatidylglycerol phosphate phosphatase (n-C16:1) (EC 3.1.3.27), encoded by ERR2221157.contigs.RAST.CDS.4190.
- CDP-1,2-dihexadec-9-enoylglycerol + L-serine => CMP + H+ + phosphatidylserine (dihexadec-9-enoyl, n-C16:1) in the cytosol. Phosphatidylserine syntase (n-C16:1) (EC 2.7.8.8), encoded by ERR2221157.contigs.RAST.CDS.2151.
- H+ + phosphatidylserine (dihexadec-9-enoyl, n-C16:1) => CO2 + phosphatidylethanolamine (dihexadec-9enoyl, n-C16:1) in the cytosol. Phosphatidylserine decarboxylase (n-C16:1) (EC 4.1.1.65), encoded by ERR2221157.contigs.RAST.CDS.470.
- 1-hexadec-9-enoyl-sn-glycerol 3-phosphate + H2O => Glycerol 3-phosphate + H+ + Hexadecenoate (n-C16:1) in the cytosol. Lysophospholipase L1 (2-acylglycerophosphotidate, n-C16:1) (EC 3.1.1.5), encoded by ERR2221157.contigs.RAST.CDS.130.
- Glycerol 3-phosphate + Octadecanoyl-ACP (n-C18:0ACP) => 1-octadecanoyl-sn-glycerol 3-phosphate + acyl carrier protein in the cytosol. glycerol-3-phosphate acyltransferase (C18:0) (EC 2.3.1.15), encoded by ERR2221157.contigs.RAST.CDS.1932 or (ERR2221157.contigs.RAST.CDS.2083 and ERR2221157.contigs.RAST.CDS.2761).
- 1-octadecanoyl-sn-glycerol 3-phosphate + Stearoyl-CoA (n-C18:0CoA) => CoA + 1,2-dioctadecanoyl-sn-glycerol 3-phosphate in the cytosol. stearoyl-1-acylglycerol-3-phosphate O-acyltransferase (EC 2.3.1.51), encoded by ERR2221157.contigs.RAST.CDS.2797.
- CTP + H+ + 1,2-dioctadecanoyl-sn-glycerol 3-phosphate => CDP-1,2-dioctadecanoylglycerol + Diphosphate in the cytosol. CDP-diacylglycerol synthetase (n-C18:0) (EC 2.7.7.41), encoded by ERR2221157.contigs.RAST.CDS.1156.
- CDP-1,2-dioctadecanoylglycerol + H2O => CMP + 2 H+ + 1,2-dioctadecanoyl-sn-glycerol 3-phosphate in the cytosol. CDP-Diacylglycerol pyrophostatase (n-C18:0) (EC 3.6.1.26), encoded by ERR2221157.contigs.RAST.CDS.285.
- CDP-1,2-dioctadecanoylglycerol + Glycerol 3-phosphate => CMP + H+ + Phosphatidylglycerophosphate (dioctadecanoyl, n-C18:0) in the cytosol. Phosphatidylglycerol synthase (n-C18:0) (EC 2.7.8.5), encoded by ERR2221157.contigs.RAST.CDS.3859.
- H2O + Phosphatidylglycerophosphate (dioctadecanoyl, n-C18:0) => Phosphatidylglycerol (dioctadecanoyl, n-C18:0) + phosphate in the cytosol. phosphatidylglycerol phosphate phosphatase (n-C18:0) (EC 3.1.3.27), encoded by ERR2221157.contigs.RAST.CDS.4190.
- CDP-1,2-dioctadecanoylglycerol + L-serine => CMP + H+ + phosphatidylserine (dioctadecanoyl, n-C18:0) in the cytosol. Phosphatidylserine syntase (n-C18:0) (EC 2.7.8.8), encoded by ERR2221157.contigs.RAST.CDS.2151.
- H+ + phosphatidylserine (dioctadecanoyl, n-C18:0) => CO2 + phosphatidylethanolamine (dioctadecanoyl, n-C18:0) in the cytosol. Phosphatidylserine decarboxylase (n-C18:0) (EC 4.1.1.65), encoded by ERR2221157.contigs.RAST.CDS.470.
- 1-octadecanoyl-sn-glycerol 3-phosphate + Octadecanoyl-ACP (n-C18:0ACP) => acyl carrier protein + 1,2-dioctadecanoyl-sn-glycerol 3-phosphate in the cytosol. 1-octadecanoyl-sn-glycerol 3-phosphate O-acyltransferase (n-C18:0) (EC 2.3.1.51), encoded by ERR2221157.contigs.RAST.CDS.2797.
- 1-octadecanoyl-sn-glycerol 3-phosphate + H2O => Glycerol 3-phosphate + H+ + octadecanoate (n-C18:0) in the cytosol. Lysophospholipase L1 (2-acylglycerophosphotidate, n-C18:0) (EC 3.1.1.5), encoded by ERR2221157.contigs.RAST.CDS.130.
- Glycerol 3-phosphate + cis-octadec-11-enoyl-[acyl-carrier protein] (n-C18:1) => 1-octadec-11-enoyl-sn-glycerol 3-phosphate + acyl carrier protein in the cytosol. glycerol-3-phosphate acyltransferase (C18:1) (EC 2.3.1.15), encoded by ERR2221157.contigs.RAST.CDS.1932 or (ERR2221157.contigs.RAST.CDS.2761 and ERR2221157.contigs.RAST.CDS.2083).
- 1-octadec-11-enoyl-sn-glycerol 3-phosphate + cis-octadec-11-enoyl-[acyl-carrier protein] (n-C18:1) => acyl carrier protein + 1,2-dioctadec-11-enoyl-sn-glycerol 3-phosphate in the cytosol. 1-octadec-7-enoyl-sn-glycerol 3-phosphate O-acyltransferase (n-C18:1) (EC 2.3.1.51), encoded by ERR2221157.contigs.RAST.CDS.2797.
- CTP + H+ + 1,2-dioctadec-11-enoyl-sn-glycerol 3-phosphate => CDP-1,2-dioctadec-11-enoylglycerol + Diphosphate in the cytosol. CDP-diacylglycerol synthetase (n-C18:1) (EC 2.7.7.41), encoded by ERR2221157.contigs.RAST.CDS.1156.
- CDP-1,2-dioctadec-11-enoylglycerol + H2O => CMP + 2 H+ + 1,2-dioctadec-11-enoyl-sn-glycerol 3-phosphate in the cytosol. CDP-Diacylglycerol pyrophostatase (n-C18:1) (EC 3.6.1.26), encoded by ERR2221157.contigs.RAST.CDS.285.
- CDP-1,2-dioctadec-11-enoylglycerol + Glycerol 3-phosphate => CMP + H+ + Phosphatidylglycerophosphate (dioctadec-11-enoyl, n-C18:1) in the cytosol. Phosphatidylglycerol synthase (n-C18:1) (EC 2.7.8.5), encoded by ERR2221157.contigs.RAST.CDS.3859.
- H2O + Phosphatidylglycerophosphate (dioctadec-11-enoyl, n-C18:1) => Phosphatidylglycerol (dioctadec-11-enoyl, n-C18:1) + phosphate in the cytosol. phosphatidylglycerol phosphate phosphatase (n-C18:1) (EC 3.1.3.27), encoded by ERR2221157.contigs.RAST.CDS.4190.
- CDP-1,2-dioctadec-11-enoylglycerol + L-serine => CMP + H+ + phosphatidylserine (dioctadec-11-enoyl, n-C18:1) in the cytosol. Phosphatidylserine syntase (n-C18:1) (EC 2.7.8.8), encoded by ERR2221157.contigs.RAST.CDS.2151.
- H+ + phosphatidylserine (dioctadec-11-enoyl, n-C18:1) => CO2 + phosphatidylethanolamine (dioctadec-11-enoyl, n-C18:1) in the cytosol. Phosphatidylserine decarboxylase (n-C18:1) (EC 4.1.1.65), encoded by ERR2221157.contigs.RAST.CDS.470.
- 1-octadec-11-enoyl-sn-glycerol 3-phosphate + H2O => Glycerol 3-phosphate + H+ + octadecenoate (n-C18:1) in the cytosol. Lysophospholipase L1 (2-acylglycerophosphotidate, n-C18:1) (EC 3.1.1.5), encoded by ERR2221157.contigs.RAST.CDS.130.
- fa4coa,Anteiso-C15:0 CoA Anteisopentadecanoyl-CoA + Glycerol 3-phosphate + H+ => 1-anteisopentadecanoyl-sn-glycerol 3-phosphate (12-methyl-tetradecanoyl, anteiso-C15) + CoA in the cytosol. anteisopentadecanoyl-glycerol-3-phosphate O-acyltransferase (EC 2.3.1.15), encoded by ERR2221157.contigs.RAST.CDS.1932 or (ERR2221157.contigs.RAST.CDS.2761 and ERR2221157.contigs.RAST.CDS.2083).
- 1-anteisopentadecanoyl-sn-glycerol 3-phosphate (12-methyl-tetradecanoyl, anteiso-C15) + fa4coa,Anteiso-C15:0 CoA Anteisopentadecanoyl-CoA => CoA + H+ + 1,2-dianteisopentadecanoyl-sn-glycerol 3-phosphate (12-methyl-tetradecanoyl, anteiso-C15) in the cytosol. anteisopentadecanoyl-1-acylglycerol-3-phosphate O-acyltransferase (EC 2.3.1.51), encoded by ERR2221157.contigs.RAST.CDS.2797.
- CTP + H+ + 1,2-dianteisopentadecanoyl-sn-glycerol 3-phosphate (12-methyl-tetradecanoyl, anteiso-C15) => CDP-1,2-dianteisopentadecanoylglycerol (12-methyl-tetradecanoyl, anteiso-C15) + Diphosphate in the cytosol. anteisopentadecanoyl-phosphatidate cytidylyltransferase (EC 2.7.7.41), encoded by ERR2221157.contigs.RAST.CDS.1156.
- CDP-1,2-dianteisopentadecanoylglycerol (12-methyl-tetradecanoyl, anteiso-C15) + Glycerol 3-phosphate => CMP + H+ + Phosphatidylglycerophosphate (12-methyl-tetradecanoyl, anteiso-C15) in the cytosol. anteisopentadecanoyl-CDPdiacylglycerolsn-glycerol-3-phosphate 3-phosphatidyltransferase (EC 2.7.8.5), encoded by ERR2221157.contigs.RAST.CDS.3859.
- H2O + Phosphatidylglycerophosphate (12-methyl-tetradecanoyl, anteiso-C15) => Phosphatidylglycerol (12-methyl-tetradecanoyl, anteiso-C15) + phosphate in the cytosol. anteisopentadecanoyl-Phosphatidylglycerophosphate phosphohydrolase (EC 3.1.3.27), encoded by ERR2221157.contigs.RAST.CDS.4190.
- CDP-1,2-dianteisopentadecanoylglycerol (12-methyl-tetradecanoyl, anteiso-C15) + L-serine => CMP + H+ + Phosphatidylserine (12-methyl-tetradecanoyl, anteiso-C15) in the cytosol. anteisopentadecanoyl-CDPdiacylglycerol-serine O-phosphatidyltransferase (EC 2.7.8.8), encoded by ERR2221157.contigs.RAST.CDS.2151.
- H+ + Phosphatidylserine (12-methyl-tetradecanoyl, anteiso-C15) => CO2 + Phosphatidylethanolamine (12-methyl-tetradecanoyl, anteiso-C15) in the cytosol. anteisopentadecanoyl-phosphatidylserine decarboxylase (EC 4.1.1.65), encoded by ERR2221157.contigs.RAST.CDS.470.
- fa12coa,Anteiso-C17:0 CoA Anteisoheptadecanoyl-CoA + Glycerol 3-phosphate => 1-anteisoheptadecanoyl-sn-glycerol 3-phosphate (14-methyl-hexadecanoyl, anteiso-C17) + CoA in the cytosol. anteisoheptadecanoyl-glycerol-3-phosphate O-acyltransferase (EC 2.3.1.15), encoded by ERR2221157.contigs.RAST.CDS.1932 or (ERR2221157.contigs.RAST.CDS.2761 and ERR2221157.contigs.RAST.CDS.2083).